Glycosylphosphatidylinositol-anchor biosynthesis in Planktothrix paucivesiculata PCC 9631

Class: Glycolipid biosynthesis. Proteins placed by automatic annotation (unreviewed entries).

Other members. Genes: PL9631_240004 (A0A7Z9BS46)
